Organism: Avicennia marina
Source: MapMan bin assignment (PLAZA 5.0)

Phosphomannose isomerase (3):
MSTRG.23577, MSTRG.3568, MSTRG.15298

Phosphomannomutase (2):
MSTRG.4868, MSTRG.28213

GDP-D-mannose pyrophosphorylase (2):
MSTRG.27363, MSTRG.264

GDP-D-mannose-epimerase (2):
MSTRG.21885 MSTRG.9940

Phosphorylase (2):
MSTRG.14454, MSTRG.6948

Phosphatase (3):
MSTRG.16030, MSTRG.14607, MSTRG.14608

Dehydrogenase (1):
MSTRG.16652

Dehydrogenase (1):
MSTRG.19821

MapMan bin: Redox homeostasis > ascorbate-based redox regulation > ascorbate metabolism > L-galactose biosynthesis pathway
Identifier: 10.5.6.1
Parent bin: Redox homeostasis > ascorbate-based redox regulation > ascorbate metabolism
Child terms with annotated genes: Redox homeostasis > ascorbate-based redox regulation > ascorbate metabolism > L-galactose biosynthesis pathway > phosphomannose isomerase (PMI) (3); Redox homeostasis > ascorbate-based redox regulation > ascorbate metabolism > L-galactose biosynthesis pathway > phosphomannomutase (PMM) (2); Redox homeostasis > ascorbate-based redox regulation > ascorbate metabolism > L-galactose biosynthesis pathway > GDP-D-mannose pyrophosphorylase (VTC1) (2); Redox homeostasis > ascorbate-based redox regulation > ascorbate metabolism > L-galactose biosynthesis pathway > GDP-D-mannose-epimerase (GME) (2); Redox homeostasis > ascorbate-based redox regulation > ascorbate metabolism > L-galactose biosynthesis pathway > GDP-L-galactose phosphorylase (VTC2/5) (2); Redox homeostasis > ascorbate-based redox regulation > ascorbate metabolism > L-galactose biosynthesis pathway > L-galactose-1-phosphate phosphatase (VTC4) (3); Redox homeostasis > ascorbate-based redox regulation > ascorbate metabolism > L-galactose biosynthesis pathway > L-galactose dehydrogenase (GalDH) (1); Redox homeostasis > ascorbate-based redox regulation > ascorbate metabolism > L-galactose biosynthesis pathway > L-galactono-1,4-lactone dehydrogenase (GLDH) (1)
